Organism: Lampropedia hyalina DSM 16112. Proteins placed by automatic annotation (unreviewed entries).

Sub-pathway: malonyl-CoA from acetyl-CoA
Step 1 of 1: biotin carboxylase (EC 6.3.4.14). Genes: SAMN02745117_00719 (A0A1M4VSA7)
  N(6)-biotinyl-L-lysyl-[protein] + hydrogencarbonate + ATP = N(6)-carboxybiotinyl-L-lysyl-[protein] + ADP + phosphate + H(+) [RHEA:13501]
Step 1 of 1: acetyl-CoA carboxytransferase (EC 2.1.3.15). Genes: accD (SAMN02745117_00814, A0A1M4WAM2), accA (SAMN02745117_00977, A0A1M4X2Q6)
  N(6)-carboxybiotinyl-L-lysyl-[protein] + acetyl-CoA = N(6)-biotinyl-L-lysyl-[protein] + malonyl-CoA [RHEA:54728]

Pathway: malonyl-CoA biosynthesis (lipid metabolism) in Lampropedia hyalina DSM 16112.
